A KEGG organism pathway
Organism: Ipomoea triloba (trilobed morning glory) (Eukaryotes > Plants > Eudicots > Morning-glory family)
The steps and any description are KEGG's general ones. This genome's genes are matched to them by orthology.

Reactions:
GM1 => GM2. GM1 + H2O <=> GM2 + D-Galactose (R06010, EC 3.2.1.23). Catalysed by beta-galactosidase: 116010355.
GM2 => GM3. GM2 + H2O <=> GM3 + N-Acetyl-D-galactosamine (R06004, EC 3.2.1.52). Catalysed by hexosaminidase: 116023277, 115999898, 116015362.

This pathway is Glycosphingolipid biosynthesis - ganglio series - Ipomoea triloba (trilobed morning glory).
KEGG pathway itr00604
Class: Metabolism > Glycan biosynthesis and metabolism
